Pathway: Alanine, aspartate and glutamate metabolism - Xiphophorus hellerii (green swordtail)
KEGG pathway xhe00250
Organism: Xiphophorus hellerii (green swordtail) (Eukaryotes > Animals > Fishes > other Teleostei)
The steps and any description are KEGG's general ones. This genome's genes are matched to them by orthology.
Class: Metabolism > Amino acid metabolism

## GABA (gamma-Aminobutyrate) shunt (module M00027, complete in this genome)
1. L-Glutamate => 4-Aminobutanoate. L-Glutamate <=> 4-Aminobutanoate + CO2 (R00261, EC 4.1.1.15). Catalysed by glutamate decarboxylase: gad2 (116711816), 116722124, gad1 (116723269).
2. 4-Aminobutanoate <=> Succinate semialdehyde. 4-Aminobutanoate + 2-Oxoglutarate <=> Succinate semialdehyde + L-Glutamate (R01648, EC 2.6.1.19). Catalysed by 4-aminobutyrate aminotransferase / (S)-3-amino-2-methylpropionate transaminase: abat (116735756).
3. Succinate semialdehyde => Succinate. Succinate semialdehyde + NAD+ + H2O <=> Succinate + NADH + H+ (R00713, EC 1.2.1.24). Catalysed by succinate-semialdehyde dehydrogenase: aldh5a1 (116717874).

## Further reactions
  L-Glutamate <=> Ammonia + 2-Oxoglutarate. L-Glutamate + NAD+ + H2O <=> 2-Oxoglutarate + Ammonia + NADH + H+ (R00243, EC 1.4.1.3). Catalysed by glutamate dehydrogenase (NAD(P)+): 116712913, 116712914, 116712916, glud1b (116727310), 116734121.
  L-Glutamate <=> Ammonia + 2-Oxoglutarate. L-Glutamate + NADP+ + H2O <=> 2-Oxoglutarate + Ammonia + NADPH + H+ (R00248, EC 1.4.1.3). Catalysed by glutamate dehydrogenase (NAD(P)+): 116712913, 116712914, 116712916, glud1b, 116734121.
  L-Glutamate => L-Glutamine. ATP + L-Glutamate + Ammonia <=> ADP + Orthophosphate + L-Glutamine (R00253, EC 6.3.1.2). Catalysed by glutamine synthetase: glula (116721765), 116724566, 116726187.
  L-Glutamine => Ammonia + L-Glutamate. L-Glutamine + H2O <=> L-Glutamate + Ammonia (R00256, EC 3.5.1.2, 6.3.5.5). Catalysed by glutaminase: gls2b (116709770), gls (116715666), glsb (116723691), 116726925; carbamoyl-phosphate synthase / aspartate carbamoyltransferase / dihydroorotase: cad (116734268).
  Ammonia => Carbamoyl phosphate. 2 ATP + Ammonia + CO2 + H2O <=> 2 ADP + Orthophosphate + Carbamoyl phosphate (R00149, EC 6.3.4.16). Catalysed by carbamoyl-phosphate synthase (ammonia): cps1 (116723745).
  L-Glutamine => Carbamoyl phosphate. 2 ATP + L-Glutamine + HCO3- + H2O <=> 2 ADP + Orthophosphate + L-Glutamate + Carbamoyl phosphate (R00575, EC 6.3.5.5). Catalysed by carbamoyl-phosphate synthase / aspartate carbamoyltransferase / dihydroorotase: cad.
  2-Oxoglutaramate => 2-Oxoglutarate. 2-Oxoglutaramate + H2O <=> 2-Oxoglutarate + Ammonia (R00269, EC 3.5.1.3). Catalysed by omega-amidase: nit2 (116726304).
  L-Glutamine => D-Glucosamine 6-phosphate. L-Glutamine + D-Fructose 6-phosphate <=> L-Glutamate + D-Glucosamine 6-phosphate (R00768, EC 2.6.1.16). Catalysed by glutamine---fructose-6-phosphate transaminase (isomerizing): 116714727, 116714738.
  L-Glutamine => 5-Phosphoribosylamine. 5-Phosphoribosylamine + Diphosphate + L-Glutamate <=> L-Glutamine + 5-Phospho-alpha-D-ribose 1-diphosphate + H2O (R01072, EC 2.4.2.14). Catalysed by amidophosphoribosyltransferase: ppat (116725945).
  (S)-1-Pyrroline-5-carboxylate <=> L-Glutamate. (S)-1-Pyrroline-5-carboxylate + NAD+ + 2 H2O <=> L-Glutamate + NADH + H+ (R00707, EC 1.2.1.88). Catalysed by 1-pyrroline-5-carboxylate dehydrogenase: aldh4a1 (116710326).
  (S)-1-Pyrroline-5-carboxylate <=> L-Glutamate. (S)-1-Pyrroline-5-carboxylate + NADP+ + 2 H2O <=> L-Glutamate + NADPH + H+ (R00708, EC 1.2.1.88). Catalysed by 1-pyrroline-5-carboxylate dehydrogenase: aldh4a1.
  Citrate => beta-Citryl-L-glutamate. ATP + Citrate + L-Glutamate <=> ADP + Orthophosphate + beta-Citryl-L-glutamate (R10677, EC 6.3.1.17). Catalysed by beta-citrylglutamate/N-acetylaspartylglutamate synthase: rimkla (116725681).
  L-Alanine <=> Pyruvate. L-Alanine + 2-Oxoglutarate <=> Pyruvate + L-Glutamate (R00258, EC 2.6.1.2). Catalysed by alanine transaminase: si:ch211-217a12.1 (116711774), gpt (116721727), 116722217, 116725879, 116726536, 116726537.
  L-Alanine => Pyruvate. L-Alanine + Glyoxylate <=> Pyruvate + Glycine (R00369, EC 2.6.1.44). Catalysed by alanine-glyoxylate transaminase / (R)-3-amino-2-methylpropionate-pyruvate transaminase: agxt2 (116724194); alanine-glyoxylate transaminase / serine-glyoxylate transaminase / serine-pyruvate transaminase: agxtb (116721546), agxta (116726225).
  2-Oxosuccinamate => Oxaloacetate. 2-Oxosuccinamate + H2O <=> Oxaloacetate + Ammonia (R00348, EC 3.5.1.3). Catalysed by omega-amidase: nit2.
  L-Aspartate <=> Oxaloacetate. L-Aspartate + 2-Oxoglutarate <=> Oxaloacetate + L-Glutamate (R00355, EC 2.6.1.1). Catalysed by aspartate aminotransferase, cytoplasmic: got1 (116713456), 116720250; aspartate aminotransferase, mitochondrial: got2b (116718618).
  L-Aspartate => Oxaloacetate. L-Aspartate + H2O + Oxygen <=> Oxaloacetate + Ammonia + Hydrogen peroxide (R00357, EC 1.4.3.2). Catalysed by L-amino-acid oxidase: il4i1 (116708192), 116732114, 116732163, 116732189.
  D-Aspartate => Oxaloacetate. D-Aspartate + H2O + Oxygen <=> Oxaloacetate + Ammonia + Hydrogen peroxide (R00359, EC 1.4.3.1). Catalysed by D-aspartate oxidase: ddo (116708926).
  L-Asparagine => L-Aspartate. L-Asparagine + H2O <=> L-Aspartate + Ammonia (R00485, EC 3.5.1.1). Catalysed by L-asparaginase / beta-aspartyl-peptidase: 116713339.
  L-Aspartate => N-Acetyl-L-aspartate. Acetyl-CoA + L-Aspartate <=> CoA + N-Acetyl-L-aspartate (R00487, EC 2.3.1.17). Catalysed by aspartate N-acetyltransferase: aspnat (116732935).
  N-Acetyl-L-aspartate => L-Aspartate. N-Acetyl-L-aspartate + H2O <=> Acetate + L-Aspartate (R00488, EC 3.5.1.15). Catalysed by aspartoacylase: aspa (116728715).
  L-Aspartate <=> L-Asparagine. ATP + L-Aspartate + L-Glutamine + H2O <=> AMP + Diphosphate + L-Asparagine + L-Glutamate (R00578, EC 6.3.5.4). Catalysed by asparagine synthase (glutamine-hydrolysing): asns (116731519).
  L-Aspartate => N6-(1,2-Dicarboxyethyl)-AMP. GTP + IMP + L-Aspartate <=> GDP + Orthophosphate + N6-(1,2-Dicarboxyethyl)-AMP (R01135, EC 6.3.4.4). Catalysed by adenylosuccinate synthase: adss1 (116708734), adss2 (116713195), adss2l (116728086).
  N6-(1,2-Dicarboxyethyl)-AMP => Fumarate. N6-(1,2-Dicarboxyethyl)-AMP <=> Fumarate + AMP (R01083, EC 4.3.2.2). Catalysed by adenylosuccinate lyase: adsl (116735989).
  L-Aspartate => N-Carbamoyl-L-aspartate. Carbamoyl phosphate + L-Aspartate <=> Orthophosphate + N-Carbamoyl-L-aspartate (R01397, EC 2.1.3.2). Catalysed by carbamoyl-phosphate synthase / aspartate carbamoyltransferase / dihydroorotase: cad.
  L-Aspartate => N-(L-Arginino)succinate. ATP + L-Citrulline + L-Aspartate <=> AMP + Diphosphate + N-(L-Arginino)succinate (R01954, EC 6.3.4.5). Catalysed by argininosuccinate synthase: ass1 (116724981).
  N-(L-Arginino)succinate => Fumarate. N-(L-Arginino)succinate <=> Fumarate + L-Arginine (R01086, EC 4.3.2.1). Catalysed by argininosuccinate lyase: asl (116728984).
  N-Acetyl-L-aspartate => N-Acetylaspartylglutamate. ATP + N-Acetyl-L-aspartate + L-Glutamate <=> ADP + Orthophosphate + N-Acetylaspartylglutamate (R10678, EC 6.3.2.41). Catalysed by beta-citrylglutamate/N-acetylaspartylglutamate synthase: rimkla.

## Modules complete in this genome
  GABA (gamma-Aminobutyrate) shunt (M00027)
